Pyridoxal 5'-phosphate biosynthesis in Leifsonia naganoensis

Class: Cofactor biosynthesis. Proteins placed by automatic annotation (unreviewed entries).

Member: pyridoxal 5'-phosphate synthase (glutamine hydrolyzing) (EC 4.3.3.6). Genes: pdxS (HNR14_003453, A0A853DR72)
  aldehydo-D-ribose 5-phosphate + D-glyceraldehyde 3-phosphate + L-glutamine = pyridoxal 5'-phosphate + L-glutamate + phosphate + 3 H2O + H(+) [RHEA:31507]
Member: pyridoxal 5'-phosphate synthase (glutamine hydrolyzing) (EC 4.3.3.6); glutaminase (EC 3.5.1.2). Genes: pdxT (HNR14_003454, A0A853DUW7)
  aldehydo-D-ribose 5-phosphate + D-glyceraldehyde 3-phosphate + L-glutamine = pyridoxal 5'-phosphate + L-glutamate + phosphate + 3 H2O + H(+) [RHEA:31507]
  L-glutamine + H2O = L-glutamate + NH4(+) [RHEA:15889]
